Tetrahydrofolate interconversion in Ktedonospora formicarum

Class: One-carbon metabolism. Proteins placed by automatic annotation (unreviewed entries).

Member: glycine hydroxymethyltransferase (EC 2.1.2.1). Genes: glyA (KSX_49390, A0A8J3I0X2)
  (6R)-5,10-methylene-5,6,7,8-tetrahydrofolate + glycine + H2O = (6S)-5,6,7,8-tetrahydrofolate + L-serine [RHEA:15481]
Member: methylenetetrahydrofolate reductase (NADH) (EC 1.5.1.54); methylenetetrahydrofolate reductase [NAD(P)H] (EC 1.5.1.20). Genes: KSX_13070 (A0A8J3I070)
  (6S)-5-methyl-5,6,7,8-tetrahydrofolate + NAD(+) = (6R)-5,10-methylene-5,6,7,8-tetrahydrofolate + NADH + H(+) [RHEA:19821]
Member: methenyltetrahydrofolate cyclohydrolase (EC 3.5.4.9); methylenetetrahydrofolate dehydrogenase (NADP(+)) (EC 1.5.1.5). Genes: folD (KSX_82420, A0A8J3IF57)
  (6R)-5,10-methenyltetrahydrofolate + H2O = (6R)-10-formyltetrahydrofolate + H(+) [RHEA:23700]
  (6R)-5,10-methylene-5,6,7,8-tetrahydrofolate + NADP(+) = (6R)-5,10-methenyltetrahydrofolate + NADPH [RHEA:22812]
